XMP biosynthesis via salvage pathway in Liquorilactobacillus oeni DSM 19972

Class: Purine metabolism. Proteins placed by automatic annotation (unreviewed entries).

Sub-pathway: XMP from xanthine
Step 1 of 1: xanthine phosphoribosyltransferase (EC 2.4.2.22). Genes: xpt (FD46_GL000034, A0A0R1M7C1)
  XMP + diphosphate = xanthine + 5-phospho-alpha-D-ribose 1-diphosphate [RHEA:10800]
